AGORA2 Paeniclostridium sordellii R15892: Histidine metabolism
Organism: Paeniclostridium sordellii R15892
5 reactions and 5 genes.
Reactions are grouped by the subsystem they have in other AGORA2 strains.

1. Histidase, EC 4.3.1.3
   L-histidine → Ammonium + Urocanate  (cytoplasm)
   Genes: Paeniclostridium_sordellii_R15892__.RAST.CDS.1903
   MetaNetX MNXR83116

2. Urocanase, EC 4.2.1.49
   H2O + Urocanate → 4-Imidazolone-5-propanoate  (cytoplasm)
   Genes: Paeniclostridium_sordellii_R15892__.RAST.CDS.1902
   KEGG R02914; MetaNetX MNXR105150

3. Imidazolonepropionase, EC 3.5.2.7
   4-Imidazolone-5-propanoate + H2O → N-Formimidoyl-L-glutamate + H+  (cytoplasm)
   Genes: Paeniclostridium_sordellii_R15892__.RAST.CDS.1900
   Rhea 23663; KEGG R02288; MetaNetX MNXR100896

4. histidinol-phosphatase, EC 3.1.3.15
   H2O + L-Histidinol phosphate → L-Histidinol + phosphate  (cytoplasm)
   Genes: Paeniclostridium_sordellii_R15892__.RAST.CDS.266
   MetaNetX MNXR2969

5. Imidazole Acetaldeyde Dehydrogenase, EC 1.2.1.3
   H2O + imidazole-4-acetaldehyde + NAD+ → 2 H+ + imidazol-4-ylacetate + NADH  (cytoplasm)
   Genes: Paeniclostridium_sordellii_R15892__.RAST.CDS.1590
   Rhea 31062; KEGG R04065; MetaNetX MNXR95745